Organism: Zoysia japonica ssp. nagirizaki
Source: MapMan bin assignment (PLAZA 5.0)

Component (3):
Zjn_sc00008.1.g02400.1.sm.mkhc, Zjn_sc00024.1.g02420.1.sm.mkhc, Zjn_sc00024.1.g02430.1.am.mkhc

Component ERdj3a (2):
Zjn_sc00024.1.g01200.1.sm.mkhc Zjn_sc00016.1.g03990.1.sm.mkhc

Component (3):
Zjn_sc00015.1.g02080.1.sm.mkhc, Zjn_sc00089.1.g01170.1.am.mkhc, Zjn_sc00132.1.g00640.1.sm.mkhc

MapMan bin: Protein homeostasis > protein quality control > ER Quality Control (ERQC) machinery > BiP chaperone system > ERdj3B-BiP-SDF2 chaperone complex
Identifier: 19.1.1.2.1
Parent bin: Protein homeostasis > protein quality control > ER Quality Control (ERQC) machinery > BiP chaperone system
Child terms with annotated genes: Protein homeostasis > protein quality control > ER Quality Control (ERQC) machinery > BiP chaperone system > ERdj3B-BiP-SDF2 chaperone complex > chaperone component BiP (3); Protein homeostasis > protein quality control > ER Quality Control (ERQC) machinery > BiP chaperone system > ERdj3B-BiP-SDF2 chaperone complex > co-chaperone component ERdj3a (2); Protein homeostasis > protein quality control > ER Quality Control (ERQC) machinery > BiP chaperone system > ERdj3B-BiP-SDF2 chaperone complex > component SDF2 (3)
